Starch and sucrose metabolism - Streptomyces sp. NL15-2K
KEGG pathway kbu00500
Organism: Streptomyces sp. NL15-2K (Prokaryotes > Bacteria > Actinomycetota > Streptomyces)
Derived from the reference map by orthology, which does not show that the pathway is active here.
Class: Metabolism > Carbohydrate metabolism

Trehalose biosynthesis, D-glucose-1P => trehalose (module M00565, partly present):
1. D-Glucose 1-phosphate => ADP-glucose. ATP + D-Glucose 1-phosphate <=> Diphosphate + ADP-glucose (R00948, EC 2.7.7.27). Catalysed by glucose-1-phosphate adenylyltransferase: glgC (Q4V64_05510).
2. ADP-glucose => Amylose. Reaction R02421. No gene is listed for this step.
3. Amylose <=> Starch (R02110, EC 2.4.1.18). Catalysed by 1,4-alpha-glucan branching enzyme: glgB (Q4V64_36505), glgB (Q4V64_52235).
4. Starch => Maltodextrin. Starch + n H2O <=> (n+1) Maltodextrin (R11261, EC 3.2.1.68). Catalysed by isoamylase: glgX (Q4V64_36590), glgX (Q4V64_40485), glgX (Q4V64_52265).
5. Maltodextrin <=> 1-alpha-D-[(1->4)-alpha-D-Glucosyl](n-1)-alpha-D-glucopyranoside (R01824, EC 5.4.99.15). Catalysed by (1->4)-alpha-D-glucan 1-alpha-D-glucosylmutase: treY (Q4V64_40480).
6. 1-alpha-D-[(1->4)-alpha-D-Glucosyl](n-1)-alpha-D-glucopyranoside => alpha,alpha-Trehalose. 1-alpha-D-[(1->4)-alpha-D-Glucosyl](n-1)-alpha-D-glucopyranoside + H2O <=> alpha,alpha-Trehalose + Maltodextrin (R11256, EC 3.2.1.141). Catalysed by maltooligosyltrehalose trehalohydrolase: treZ (Q4V64_40420).

Further reactions:
D-Glucose 1-phosphate => UDP-glucose. UTP + D-Glucose 1-phosphate <=> Diphosphate + UDP-glucose (R00289, EC 2.7.7.9). Catalysed by UTP--glucose-1-phosphate uridylyltransferase: galU (Q4V64_21470).
Starch => D-Glucose 1-phosphate. Starch + Orthophosphate <=> Amylose + D-Glucose 1-phosphate (R02111, EC 2.4.1.1). Catalysed by glycogen phosphorylase: Q4V64_36530; 4-alpha-glucanotransferase: malQ (Q4V64_17225).
D-Glucose 1-phosphate => CDP-glucose. CTP + D-Glucose 1-phosphate <=> Diphosphate + CDP-glucose (R00956, EC 2.7.7.33). Catalysed by glucose-1-phosphate cytidylyltransferase: Q4V64_05970.
D-Glucose => D-Glucose 6-phosphate. ATP + D-Glucose <=> ADP + D-Glucose 6-phosphate (R00299, EC 2.7.1.2). Catalysed by glucokinase: Q4V64_13270, Q4V64_23485, Q4V64_40270, Q4V64_48750.
alpha,alpha-Trehalose => D-Glucose + beta-D-Glucose 1-phosphate. alpha,alpha-Trehalose + Orthophosphate <=> D-Glucose + beta-D-Glucose 1-phosphate (R02727, EC 2.4.1.64). Catalysed by alpha,alpha-trehalose phosphorylase: Q4V64_02620.
D-Glucose 6-phosphate <=> D-Fructose 6-phosphate (R00771, EC 5.3.1.9). Catalysed by glucose-6-phosphate isomerase: pgi (Q4V64_12130), pgi (Q4V64_46330).
UDP-glucose + D-Glucose 6-phosphate => alpha,alpha'-Trehalose 6-phosphate. UDP-glucose + alpha-D-Glucose 6-phosphate <=> UDP + alpha,alpha'-Trehalose 6-phosphate (R02737, EC 2.4.1.15). Catalysed by trehalose 6-phosphate synthase: Q4V64_23465.
alpha,alpha'-Trehalose 6-phosphate => alpha,alpha-Trehalose. alpha,alpha'-Trehalose 6-phosphate + H2O <=> alpha,alpha-Trehalose + Orthophosphate (R02778, EC 3.1.3.12). Catalysed by trehalose 6-phosphate phosphatase: otsB (Q4V64_23470).
alpha,alpha-Trehalose => alpha,alpha'-Trehalose 6-phosphate. alpha,alpha-Trehalose + Protein N(pi)-phospho-L-histidine <=> alpha,alpha'-Trehalose 6-phosphate + Protein histidine (R02780, EC 2.7.1.201). Catalysed by sugar PTS system EIIA component: Q4V64_08575.
D-Glucose 1-phosphate + ADP-glucose => alpha-Maltose 1-phosphate. ADP-glucose + D-Glucose 1-phosphate <=> ADP + alpha-Maltose 1-phosphate (R11530, EC 2.4.1.342). Catalysed by alpha-maltose-1-phosphate synthase: glgA (Q4V64_05515).
alpha-Maltose 1-phosphate => Amylose. alpha-Maltose 1-phosphate + Amylose(n) <=> Orthophosphate + Amylose(n+2) (R09994, EC 2.4.99.16). Catalysed by starch synthase (maltosyl-transferring): Q4V64_36520, Q4V64_52250.
Cellulose => Cellobiose. Cellulose + H2O <=> Cellulose + Cellobiose (R02886, EC 3.2.1.91). Catalysed by cellulose 1,4-beta-cellobiosidase: Q4V64_45885.
Cellobiose => D-Glucose. Cellobiose + H2O <=> 2 D-Glucose (R00306, EC 3.2.1.21). Catalysed by beta-glucosidase: Q4V64_15150, Q4V64_35740, Q4V64_37370, Q4V64_38075, Q4V64_40100, Q4V64_01145, Q4V64_02025, Q4V64_02090, Q4V64_02105; beta-glucosidase: Q4V64_14760, Q4V64_16305, Q4V64_18545, Q4V64_53375, Q4V64_02030.
6-Phospho-beta-D-glucosyl-(1,4)-D-glucose => D-Glucose 6-phosphate + D-Glucose. 6-Phospho-beta-D-glucosyl-(1,4)-D-glucose + H2O <=> D-Glucose + D-Glucose 6-phosphate (R00839, EC 3.2.1.86). Catalysed by 6-phospho-beta-glucosidase: Q4V64_17330, Q4V64_46515, Q4V64_47495.
Cellulose => Cellodextrin. Cellulose + H2O <=> Cellulose + Cellodextrin (R11307, EC 3.2.1.4). Catalysed by endoglucanase: Q4V64_08960, Q4V64_18850, Q4V64_23055, Q4V64_45880, Q4V64_03280.
Cellodextrin => Cellobiose + D-Glucose. Cellodextrin + (n-2) H2O <=> (n-2) D-Glucose + Cellobiose (R02887, EC 3.2.1.21). Catalysed by beta-glucosidase: Q4V64_15150, Q4V64_35740, Q4V64_37370, Q4V64_38075, Q4V64_40100, Q4V64_01145, Q4V64_02025, Q4V64_02090, Q4V64_02105; beta-glucosidase: Q4V64_14760, Q4V64_16305, Q4V64_18545, Q4V64_53375, Q4V64_02030.
Cellodextrin <=> Cellobiose (R11308, EC 3.2.1.4, 3.2.1.91). Catalysed by endoglucanase: Q4V64_08960, Q4V64_18850, Q4V64_23055, Q4V64_45880, Q4V64_03280; cellulose 1,4-beta-cellobiosidase: Q4V64_45885.
Starch <=> Dextrin + Maltose (R02112, EC 3.2.1.1). Catalysed by alpha-amylase: Q4V64_13770; maltose alpha-D-glucosyltransferase / alpha-amylase: treS (Q4V64_36515), treS (Q4V64_52245).
Maltose => D-Glucose. Maltose + H2O <=> 2 D-Glucose (R00028, EC 3.2.1.20). Catalysed by alpha-glucosidase: Q4V64_08600, Q4V64_13795, Q4V64_26675, Q4V64_26905, Q4V64_52745, Q4V64_49975.
Maltose <=> alpha,alpha-Trehalose (R01557, EC 5.4.99.16). Catalysed by maltose alpha-D-glucosyltransferase / alpha-amylase: treS.
Maltose => Maltose 6'-phosphate. Protein N(pi)-phospho-L-histidine + Maltose <=> Protein histidine + Maltose 6'-phosphate (R04111, EC 2.7.1.208). Catalysed by sugar PTS system EIIA component: Q4V64_08575.
Maltose => D-Glucose + Amylose. Amylose + n D-Glucose <=> n Maltose (R05196, EC 2.4.1.25). Catalysed by 4-alpha-glucanotransferase: malQ.
Maltose => alpha-Maltose 1-phosphate. ATP + Maltose <=> ADP + alpha-Maltose 1-phosphate (R09945, EC 2.7.1.175). Catalysed by maltokinase: Q4V64_36510, Q4V64_52240.
Maltodextrin => Maltose. Maltodextrin + H2O <=> Maltose (R11262, EC 3.2.1.1). Catalysed by alpha-amylase: Q4V64_13770; maltose alpha-D-glucosyltransferase / alpha-amylase: treS.
Sucrose => D-Glucose + D-Fructose. Sucrose + H2O <=> D-Fructose + D-Glucose (R00801, EC 3.2.1.20, 3.2.1.26). Catalysed by alpha-glucosidase: Q4V64_08600, Q4V64_13795, Q4V64_26675, Q4V64_26905, Q4V64_52745, Q4V64_49975; beta-fructofuranosidase: Q4V64_35745.
D-Fructose => D-Fructose 6-phosphate. ATP + D-Fructose <=> ADP + D-Fructose 6-phosphate (R00760, EC 2.7.1.4). Catalysed by fructokinase: Q4V64_07290, Q4V64_12205.
Sucrose 6-phosphate => D-Fructose + D-Glucose 6-phosphate. Sucrose 6-phosphate + H2O <=> D-Fructose + D-Glucose 6-phosphate (R03921, EC 3.2.1.26). Catalysed by beta-fructofuranosidase: Q4V64_35745.
beta-D-Glucoside => D-Glucose. beta-D-Glucoside + H2O <=> D-Glucose + ROH (R03527, EC 3.2.1.21). Catalysed by beta-glucosidase: Q4V64_15150, Q4V64_35740, Q4V64_37370, Q4V64_38075, Q4V64_40100, Q4V64_01145, Q4V64_02025, Q4V64_02090, Q4V64_02105; beta-glucosidase: Q4V64_14760, Q4V64_16305, Q4V64_18545, Q4V64_53375, Q4V64_02030.
